Lysine biosynthesis II

Organism: Quercus lobata
Source: Plant Reactome R-QLO-1119283; GO: obsolete L-lysine biosynthetic process via diaminopimelate and L-2-acetamido-6-oxoheptanedioate (GO:0033360)

Inferred computationally, by protein orthology, from the curated rice pathway; names of forms and residue numbers follow that pathway's proteins.

Parent pathway: Amino acid biosynthesis

Steps, following the curated links (steps without a link are placed after those that make their inputs):

Step 1: aspartate kinase
L-Asp + ATP -> L-aspartyl-4-phosphate + ADP
Takes place in: cytosol
Catalysed by: aspartate kinase, aspartate kinase activity (EC 2.7.2.4)
Where:
  L-Asp = L-aspartate(1-)
  L-aspartyl-4-phosphate = 4-phospho-L-aspartic acid
  aspartate kinase = any of Homologues of aspartokinase (LOC_OS03G63330.1), Homologues of bifunctional aspartokinase/homoserine dehydrogenase (LOC_OS08G25390.1)
  Homologues of aspartokinase (LOC_OS03G63330.1) = any of QL03p049700, LOC115976366
  Homologues of bifunctional aspartokinase/homoserine dehydrogenase (LOC_OS08G25390.1) = any of LOC115960042, LOC115968272
Followed by: step 2
Leads on, in another pathway, to: aspartate-semialdehyde dehydrogenase plastidic (in Lysine biosynthesis VI)

Step 2: aspartate-semialdehyde dehydrogenase
L-aspartyl-4-phosphate + NADPH + H+ -> L-aspartate-semialdehyde + NADP+ + Pi
Takes place in: cytosol
Catalysed by: aspartate-semialdehyde dehydrogenase, aspartate-semialdehyde dehydrogenase (NADP+) activity (EC 1.2.1.11)
Where:
  L-aspartate-semialdehyde = L-aspartic 4-semialdehyde
  aspartate-semialdehyde dehydrogenase = any of LOC115969110, LOC115982119
Followed by: step 3
Leads on, in another pathway, to: homoserine dehydrogenase (in Homoserine biosynthesis)

Step 3: dihydrodipicolinate synthase
L-aspartate-semialdehyde + PYR -> L-2,3-dihydrodipicolinate + 2 H2O
Takes place in: cytosol
Catalysed by: Homologues of dihydrodipicolinate synthase (LOC_OS04G48540.1), 4-hydroxy-tetrahydrodipicolinate synthase activity (EC 4.3.3.7)
Where:
  PYR = pyruvate
  L-2,3-dihydrodipicolinate = (S)-2,3-dihydrodipicolinic acid
  Homologues of dihydrodipicolinate synthase (LOC_OS04G48540.1) = any of LOC115958142, LOC115987255
Followed by: step 4
Leads on, in another pathway, to: dihydrodipicolinate reductase plastidic (in Lysine biosynthesis VI)

Step 4: dihydrodipicolinate reductase
L-2,3-dihydrodipicolinate + NAD(P)H + H+ -> tetrahydrodipicolinate + NAD(P)+
Takes place in: cytosol
Catalysed by: dihydrodipicolinate reductase, 4-hydroxy-tetrahydrodipicolinate reductase activity (EC 1.17.1.8)
Where:
  NAD(P)H = any of NADH, NADPH
  tetrahydrodipicolinate = (S)-2,3,4,5-tetrahydrodipicolinate(2-)
  NAD(P)+ = any of NAD+, NADP+
  dihydrodipicolinate reductase = any of CRR1, LOC115969110, Homologues of dihydrodipicolinate reductase (LOC_OS02G24020.1), Homologues of uncharacterized protein ycf39 (LOC_OS08G44000.1), Homologues of glyceraldehyde-3-phosphate dehydrogenase (LOC_OS04G40950.1), Homologues of glyceraldehyde-3-phosphate dehydrogenase (LOC_OS06G45590.1), Homologues of glyceraldehyde-3-phosphate dehydrogenase (LOC_OS08G03290.1)
  Homologues of dihydrodipicolinate reductase (LOC_OS02G24020.1) = any of LOC115964141, LOC115965570
  Homologues of uncharacterized protein ycf39 (LOC_OS08G44000.1) = any of HCF244, QL11p054687
  Homologues of glyceraldehyde-3-phosphate dehydrogenase (LOC_OS04G40950.1) = any of LOC115982308, LOC115976506, LOC115965423
  Homologues of glyceraldehyde-3-phosphate dehydrogenase (LOC_OS06G45590.1) = any of LOC115987273
  Homologues of glyceraldehyde-3-phosphate dehydrogenase (LOC_OS08G03290.1) = any of LOC115982308, LOC115976506, LOC115965423
Leads on, in another pathway, to: diaminopimelate aminotransferase plastidic (in Lysine biosynthesis VI)

Step 5: diaminopimelate decarboxylase
meso-diaminopimelate -> CO2 + L-Lys
Takes place in: cytosol
Catalysed by: Homologues of pyridoxal-dependent decarboxylase protein (LOC_OS02G24354.1), diaminopimelate decarboxylase activity (EC 4.1.1.20)
Where:
  meso-diaminopimelate = meso-2,6-diaminopimelic acid
  L-Lys = L-lysinium(1+)
  Homologues of pyridoxal-dependent decarboxylase protein (LOC_OS02G24354.1) = any of LOC115967553, QL11p044193

Genes (19): CRR1, HCF244, LOC115958142, LOC115960042, LOC115964141, LOC115965423, LOC115965570, LOC115967553, LOC115968272, LOC115969110, LOC115976366, LOC115976506, LOC115982119, LOC115982308, LOC115987255, LOC115987273, QL03p049700, QL11p044193, QL11p054687